# Carbapenem biosynthesis - Tistrella mobilis
KEGG pathway tmo00332
Organism: Tistrella mobilis (Prokaryotes > Bacteria > Alphaproteobacteria > Tistrella)
Projected from a reference pathway through KEGG orthologs, so not all of it need apply to this organism.
Class: Metabolism > Biosynthesis of other secondary metabolites

[Reactions]
  L-Glutamate => L-Glutamyl 5-phosphate. ATP + L-Glutamate <=> ADP + L-Glutamyl 5-phosphate (R00239, EC 2.7.2.11). Catalysed by glutamate 5-kinase: proB (TMO_2968).
  L-Glutamyl 5-phosphate => L-Glutamate 5-semialdehyde. L-Glutamate 5-semialdehyde + Orthophosphate + NADP+ <=> L-Glutamyl 5-phosphate + NADPH + H+ (R03313, EC 1.2.1.41). Catalysed by glutamate-5-semialdehyde dehydrogenase: proA (TMO_2969).
